(S)-allantoin degradation in Sulfuriferula nivalis

Class: Nitrogen metabolism. Proteins placed by automatic annotation (unreviewed entries).

Sub-pathway: (S)-ureidoglycolate from allantoate (aminidohydrolase route)
Step 1 of 1: allantoicase (EC 3.5.3.4). Genes: alc1 (SFSGTM_16580, A0A809SHN2)
  allantoate + H2O = (S)-ureidoglycolate + urea [RHEA:11016]

Not placed at a step:
Member: ureidoglycolate lyase (EC 4.3.2.3). Genes: allA (SFSGTM_16590, A0A809RQ31)
  (S)-ureidoglycolate = urea + glyoxylate [RHEA:11304]
